# Polyketide sugar unit biosynthesis - Rhodanobacter thiooxydans
KEGG pathway rth00523
Organism: Rhodanobacter thiooxydans (Prokaryotes > Bacteria > other Gammaproteobacteria > Rhodanobacter)
The steps and any description are KEGG's general ones. This genome's genes are matched to them by orthology.
Class: Metabolism > Metabolism of terpenoids and polyketides

dTDP-L-Rha biosynthesis, Glc-1P => dTDP-L-Rha (module M00793, complete in this genome)
(1) D-Glucose 1-phosphate => dTDP-glucose. dTTP + D-Glucose 1-phosphate <=> Diphosphate + dTDP-glucose (R02328, EC 2.7.7.24). Catalysed by glucose-1-phosphate thymidylyltransferase: rfbA (LRK53_04360).
(2) dTDP-glucose => dTDP-4-oxo-6-deoxy-D-glucose. dTDP-glucose <=> dTDP-4-oxo-6-deoxy-D-glucose + H2O (R06513, EC 4.2.1.46). Catalysed by dTDP-glucose 4,6-dehydratase: rfbB (LRK53_04365).
(3) dTDP-4-oxo-6-deoxy-D-glucose <=> dTDP-4-dehydro-beta-L-rhamnose (R06514, EC 5.1.3.13). Catalysed by dTDP-4-dehydrorhamnose 3,5-epimerase: rfbC (LRK53_04355).
(4) dTDP-4-dehydro-beta-L-rhamnose => dTDP-L-rhamnose. dTDP-L-rhamnose + NADP+ <=> dTDP-4-dehydro-beta-L-rhamnose + NADPH + H+ (R02777, EC 1.1.1.133). Catalysed by dTDP-4-dehydrorhamnose reductase: rfbD (LRK53_04350), LRK53_04425.

Modules complete in this genome
* dTDP-L-Rha biosynthesis, Glc-1P => dTDP-L-Rha (M00793)
